Urea degradation in Pseudomonas deceptionensis

Class: Nitrogen metabolism. Proteins placed by automatic annotation (unreviewed entries).

Sub-pathway: CO(2) and NH(3) from urea (urease route)
Step 1 of 1: urease (EC 3.5.1.5). Genes: ureB (SAMN04489800_3755, A0A0J6G2L1), ureC (SAMN04489800_0334, A0A0J6G393), ureA (SAMN04489800_0330, A0A0J6GAS9), ureC (SAMN04489800_3756, A0A0J6GCA1), ureA (SAMN04489800_3754, A0A0J6J5W6), ureB (SAMN04489800_0333, A0A1H5HDA1)
  urea + 2 H2O + H(+) = hydrogencarbonate + 2 NH4(+) [RHEA:20557]
